LOC101499450 targets
Cicer arietinum, PlantRegMap

Product: uncharacterized LOC101499450
Method: promoter scan with the factor's binding motif, no further support

Genes with the motif in their promoter (1051):
CYP73, HP3, LOC101488218, LOC101488343, LOC101488432, LOC101488469, LOC101488533, LOC101488535, LOC101488541, LOC101488587, LOC101488621, LOC101488636, LOC101488657, LOC101488694, LOC101488706, LOC101488728, LOC101488741, LOC101488784, LOC101488813, LOC101488844, LOC101488887, LOC101488900, LOC101488947, LOC101488961, LOC101489002,
LOC101489072, LOC101489092, LOC101489113, LOC101489125, LOC101489138, LOC101489209, LOC101489225, LOC101489255, LOC101489257, LOC101489260, LOC101489279, LOC101489309, LOC101489358, LOC101489366, LOC101489429, LOC101489450, LOC101489501, LOC101489524, LOC101489530, LOC101489555, LOC101489566, LOC101489627, LOC101489655, LOC101489741, LOC101489785,
LOC101489786, LOC101489800, LOC101489870, LOC101489965, LOC101489986, LOC101490037, LOC101490064, LOC101490092, LOC101490143, LOC101490153, LOC101490193, LOC101490207, LOC101490258, LOC101490259, LOC101490270, LOC101490420, LOC101490427, LOC101490431, LOC101490448, LOC101490466, LOC101490502, LOC101490522, LOC101490543, LOC101490624, LOC101490641,
LOC101490659, LOC101490787, LOC101490794, LOC101490831, LOC101490897, LOC101490898, LOC101490910, LOC101490911, LOC101490929, LOC101490966, LOC101490978, LOC101491025, LOC101491096, LOC101491099, LOC101491176, LOC101491208, LOC101491234, LOC101491243, LOC101491245, LOC101491332, LOC101491382, LOC101491396, LOC101491531, LOC101491559, LOC101491568,
LOC101491600, LOC101491606, LOC101491637, LOC101491645, LOC101491664, LOC101491753, LOC101491828, LOC101491838, LOC101491846, LOC101491923, LOC101491961, LOC101491965, LOC101491972, LOC101491987, LOC101491998, LOC101492048, LOC101492075, LOC101492082, LOC101492096, LOC101492119, LOC101492143, LOC101492171, LOC101492188, LOC101492207, LOC101492214,
LOC101492219, LOC101492226, LOC101492234, LOC101492264, LOC101492265, LOC101492267, LOC101492276, LOC101492360, LOC101492387, LOC101492389, LOC101492442, LOC101492541, LOC101492543, LOC101492598, LOC101492617, LOC101492628, LOC101492632, LOC101492725, LOC101492734, LOC101492754, LOC101492761, LOC101492788, LOC101492807, LOC101492856, LOC101492877,
LOC101492910, LOC101492923, LOC101492927, LOC101492962, LOC101492966, LOC101492968, LOC101493060, LOC101493087, LOC101493124, LOC101493233, LOC101493317, LOC101493322, LOC101493332, LOC101493356, LOC101493406, LOC101493420, LOC101493474, LOC101493506, LOC101493519, LOC101493524, LOC101493590, LOC101493601, LOC101493633, LOC101493641, LOC101493649,
LOC101493707, LOC101493718, LOC101493747, LOC101493841, LOC101493872, LOC101493880, LOC101493929, LOC101493947, LOC101493963, LOC101493969, LOC101493975, LOC101493980, LOC101493992, LOC101494045, LOC101494063, LOC101494076, LOC101494111, LOC101494179, LOC101494182, LOC101494210, LOC101494217, LOC101494219, LOC101494260, LOC101494283, LOC101494300,
LOC101494365, LOC101494396, LOC101494460, LOC101494491, LOC101494498, LOC101494513, LOC101494529, LOC101494550, LOC101494573, LOC101494639, LOC101494653, LOC101494688, LOC101494709, LOC101494721, LOC101494728, LOC101494733, LOC101494740, LOC101494749, LOC101494753, LOC101494756, LOC101494761, LOC101494769, LOC101494790, LOC101494818, LOC101494863,
LOC101494870, LOC101494873, LOC101494914, LOC101494918, LOC101494933, LOC101494968, LOC101494974, LOC101495003, LOC101495018, LOC101495133, LOC101495152, LOC101495229, LOC101495248, LOC101495267, LOC101495290, LOC101495307, LOC101495392, LOC101495433, LOC101495462, LOC101495463, LOC101495481, LOC101495503, LOC101495529, LOC101495551, LOC101495610,
LOC101495630, LOC101495663, LOC101495673, LOC101495679, LOC101495721, LOC101495727, LOC101495772, LOC101495779, LOC101495788, LOC101495803, LOC101495811, LOC101495857, LOC101495885, LOC101496017, LOC101496061, LOC101496070, LOC101496089, LOC101496105, LOC101496143, LOC101496148, LOC101496156, LOC101496181, LOC101496198, LOC101496219, LOC101496221,
LOC101496233, LOC101496262, LOC101496279, LOC101496280, LOC101496335, LOC101496476, LOC101496490, LOC101496497, LOC101496519, LOC101496533, LOC101496566, LOC101496577, LOC101496619, LOC101496628, LOC101496652, LOC101496664, LOC101496689, LOC101496712, LOC101496812, LOC101496820, LOC101496823, LOC101496922, LOC101496938, LOC101496965, LOC101496984,
LOC101497034, LOC101497046, LOC101497080, LOC101497095, LOC101497106, LOC101497125, LOC101497151, LOC101497160, LOC101497175, LOC101497332, LOC101497372, LOC101497405, LOC101497420, LOC101497503, LOC101497506, LOC101497507, LOC101497540, LOC101497550, LOC101497556, LOC101497569, LOC101497637, LOC101497667, LOC101497694, LOC101497743, LOC101497787,
LOC101497838, LOC101497892, LOC101497915, LOC101497955, LOC101497972, LOC101498008, LOC101498065, LOC101498078, LOC101498142, LOC101498222, LOC101498227, LOC101498231, LOC101498233, LOC101498266, LOC101498272, LOC101498285, LOC101498307, LOC101498338, LOC101498479, LOC101498485, LOC101498514, LOC101498524, LOC101498634, LOC101498654, LOC101498664,
LOC101498746, LOC101498756, LOC101498836, LOC101498860, LOC101498879, LOC101498918, LOC101498951, LOC101498952, LOC101499004, LOC101499023, LOC101499030, LOC101499039, LOC101499095, LOC101499114, LOC101499130, LOC101499170, LOC101499236, LOC101499274, LOC101499280, LOC101499355, LOC101499392, LOC101499414, LOC101499420, LOC101499482, LOC101499488,
LOC101499489, LOC101499515, LOC101499570, LOC101499617, LOC101499619, LOC101499628, LOC101499714, LOC101499765, LOC101499801, LOC101499838, LOC101499848, LOC101499985, LOC101499996, LOC101500084, LOC101500176, LOC101500184, LOC101500187, LOC101500197, LOC101500243, LOC101500248, LOC101500285, LOC101500316, LOC101500325, LOC101500351, LOC101500354,
LOC101500428, LOC101500561, LOC101500563, LOC101500569, LOC101500615, LOC101500678, LOC101500691, LOC101500785, LOC101500796, LOC101500798, LOC101500824, LOC101500827, LOC101500879, LOC101500900, LOC101500969, LOC101500988, LOC101501088, LOC101501119, LOC101501147, LOC101501181, LOC101501241, LOC101501246, LOC101501251, LOC101501301, LOC101501373,
LOC101501425, LOC101501427, LOC101501483, LOC101501514, LOC101501515, LOC101501560, LOC101501601, LOC101501666, LOC101501685, LOC101501733, LOC101501746, LOC101501799, LOC101501814, LOC101501835, LOC101501860, LOC101501862, LOC101501883, LOC101501919, LOC101501931, LOC101501991, LOC101502028, LOC101502065, LOC101502086, LOC101502122, LOC101502175,
LOC101502195, LOC101502261, LOC101502279, LOC101502324, LOC101502346, LOC101502348, LOC101502421, LOC101502447, LOC101502508, LOC101502583, LOC101502620, LOC101502632, LOC101502683, LOC101502777, LOC101502798, LOC101502892, LOC101502913, LOC101502933, LOC101502942, LOC101502952, LOC101502953, LOC101502957, LOC101502995, LOC101503008, LOC101503016,
LOC101503020, LOC101503021, LOC101503028, LOC101503051, LOC101503056, LOC101503071, LOC101503117, LOC101503131, LOC101503167, LOC101503168, LOC101503191, LOC101503200, LOC101503222, LOC101503264, LOC101503280, LOC101503282, LOC101503306, LOC101503316, LOC101503380, LOC101503386, LOC101503401, LOC101503449, LOC101503474, LOC101503495, LOC101503498,
LOC101503547, LOC101503587, LOC101503607, LOC101503618, LOC101503619, LOC101503673, LOC101503679, LOC101503709, LOC101503717, LOC101503780, LOC101503790, LOC101503794, LOC101503830, LOC101503883, LOC101503940, LOC101503947, LOC101503959, LOC101503993, LOC101503998, LOC101504019, LOC101504024, LOC101504057, LOC101504071, LOC101504155, LOC101504168,
LOC101504199, LOC101504253, LOC101504278, LOC101504281, LOC101504309, LOC101504324, LOC101504331, LOC101504371, LOC101504384, LOC101504448, LOC101504642, LOC101504728, LOC101504757, LOC101504759, LOC101504785, LOC101504797, LOC101504807, LOC101504808, LOC101504835, LOC101504886, LOC101504897, LOC101504904, LOC101505042, LOC101505049, LOC101505063,
LOC101505084, LOC101505148, LOC101505149, LOC101505217, LOC101505223, LOC101505224, LOC101505234, LOC101505269, LOC101505313, LOC101505315, LOC101505323, LOC101505329, LOC101505349, LOC101505367, LOC101505401, LOC101505442, LOC101505494, LOC101505500, LOC101505507, LOC101505514, LOC101505526, LOC101505549, LOC101505558, LOC101505615, LOC101505629,
LOC101505633, LOC101505659, LOC101505683, LOC101505711, LOC101505738, LOC101505828, LOC101505829, LOC101505879, LOC101505889, LOC101505900, LOC101505901, LOC101505906, LOC101505943, LOC101505974, LOC101506027, LOC101506057, LOC101506058, LOC101506063, LOC101506124, LOC101506133, LOC101506139, LOC101506179, LOC101506193, LOC101506260, LOC101506284,
LOC101506324, LOC101506384, LOC101506387, LOC101506390, LOC101506393, LOC101506436, LOC101506437, LOC101506443, LOC101506481, LOC101506487, LOC101506525, LOC101506535, LOC101506587, LOC101506639, LOC101506694, LOC101506742, LOC101506803, LOC101506812, LOC101506847, LOC101506869, LOC101506901, LOC101506921, LOC101506965, LOC101507039, LOC101507057,
LOC101507069, LOC101507143, LOC101507153, LOC101507156, LOC101507159, LOC101507176, LOC101507177, LOC101507201, LOC101507232, LOC101507264, LOC101507277, LOC101507304, LOC101507308, LOC101507320, LOC101507384, LOC101507441, LOC101507473, LOC101507516, LOC101507553, LOC101507564, LOC101507589, LOC101507638, LOC101507647, LOC101507656, LOC101507682,
LOC101507696, LOC101507712, LOC101507733, LOC101507754, LOC101507774, LOC101507781, LOC101507793, LOC101507844, LOC101507861, LOC101507863, LOC101507871, LOC101507890, LOC101507939, LOC101507941, LOC101507947, LOC101507983, LOC101508008, LOC101508074, LOC101508081, LOC101508129, LOC101508146, LOC101508234, LOC101508240, LOC101508255, LOC101508272,
LOC101508273, LOC101508281, LOC101508292, LOC101508304, LOC101508307, LOC101508315, LOC101508320, LOC101508330, LOC101508428, LOC101508430, LOC101508435, LOC101508440, LOC101508441, LOC101508447, LOC101508467, LOC101508479, LOC101508497, LOC101508623, LOC101508626, LOC101508634, LOC101508670, LOC101508766, LOC101508838, LOC101508953, LOC101508968,
LOC101508971, LOC101508993, LOC101509038, LOC101509071, LOC101509091, LOC101509185, LOC101509221, LOC101509265, LOC101509271, LOC101509273, LOC101509274, LOC101509328, LOC101509339, LOC101509389, LOC101509441, LOC101509456, LOC101509496, LOC101509497, LOC101509519, LOC101509522, LOC101509537, LOC101509579, LOC101509605, LOC101509619, LOC101509652,
LOC101509661, LOC101509675, LOC101509731, LOC101509746, LOC101509771, LOC101509775, LOC101509788, LOC101509790, LOC101509800, LOC101509812, LOC101509829, LOC101509831, LOC101509873, LOC101509937, LOC101509971, LOC101509984, LOC101510022, LOC101510051, LOC101510083, LOC101510099, LOC101510128, LOC101510136, LOC101510143, LOC101510145, LOC101510148,
LOC101510174, LOC101510247, LOC101510261, LOC101510274, LOC101510309, LOC101510318, LOC101510331, LOC101510351, LOC101510380, LOC101510386, LOC101510393, LOC101510397, LOC101510404, LOC101510449, LOC101510452, LOC101510477, LOC101510495, LOC101510507, LOC101510523, LOC101510591, LOC101510604, LOC101510672, LOC101510695, LOC101510821, LOC101510833,
LOC101510836, LOC101510853, LOC101510936, LOC101510998, LOC101511004, LOC101511011, LOC101511025, LOC101511046, LOC101511047, LOC101511099, LOC101511101, LOC101511180, LOC101511184, LOC101511205, LOC101511239, LOC101511344, LOC101511419, LOC101511427, LOC101511442, LOC101511467, LOC101511468, LOC101511475, LOC101511499, LOC101511571, LOC101511670,
LOC101511690, LOC101511702, LOC101511706, LOC101511727, LOC101511741, LOC101511754, LOC101511764, LOC101511804, LOC101511810, LOC101511841, LOC101511851, LOC101511862, LOC101511869, LOC101511891, LOC101511894, LOC101511957, LOC101511992, LOC101511998, LOC101512007, LOC101512036, LOC101512122, LOC101512150, LOC101512191, LOC101512198, LOC101512206,
LOC101512219, LOC101512229, LOC101512325, LOC101512329, LOC101512333, LOC101512334, LOC101512382, LOC101512414, LOC101512484, LOC101512607, LOC101512622, LOC101512638, LOC101512654, LOC101512656, LOC101512668, LOC101512669, LOC101512723, LOC101512787, LOC101512844, LOC101512891, LOC101512909, LOC101512960, LOC101513004, LOC101513026, LOC101513081,
LOC101513164, LOC101513191, LOC101513212, LOC101513254, LOC101513361, LOC101513475, LOC101513488, LOC101513520, LOC101513555, LOC101513578, LOC101513585, LOC101513608, LOC101513614, LOC101513699, LOC101513702, LOC101513710, LOC101513712, LOC101513757, LOC101513771, LOC101513796, LOC101513821, LOC101513856, LOC101513896, LOC101513913, LOC101513914,
LOC101513920, LOC101513976, LOC101513986, LOC101514072, LOC101514101, LOC101514107, LOC101514139, LOC101514179, LOC101514193, LOC101514248, LOC101514318, LOC101514320, LOC101514323, LOC101514355, LOC101514374, LOC101514402, LOC101514408, LOC101514413, LOC101514629, LOC101514636, LOC101514663, LOC101514669, LOC101514704, LOC101514836, LOC101514845,
LOC101514902, LOC101514911, LOC101514952, LOC101514958, LOC101515009, LOC101515030, LOC101515034, LOC101515054, LOC101515075, LOC101515084, LOC101515105, LOC101515110, LOC101515163, LOC101515208, LOC101515246, LOC101515280, LOC101515300, LOC101515315, LOC101515367, LOC101515368, LOC101515370, LOC101515410, LOC101515489, LOC101515499, LOC101515501,
LOC101515504, LOC101515547, LOC101515631, LOC101515636, LOC101515667, LOC101515679, LOC101515682, LOC101515776, LOC105851086, LOC105851092, LOC105851106, LOC105851123, LOC105851147, LOC105851189, LOC105851196, LOC105851209, LOC105851217, LOC105851223, LOC105851238, LOC105851248, LOC105851281, LOC105851285, LOC105851360, LOC105851368, LOC105851369,
LOC105851394, LOC105851402, LOC105851408, LOC105851421, LOC105851422, LOC105851440, LOC105851496, LOC105851515, LOC105851561, LOC105851562, LOC105851567, LOC105851581, LOC105851615, LOC105851621, LOC105851641, LOC105851689, LOC105851694, LOC105851696, LOC105851712, LOC105851726, LOC105851751, LOC105851827, LOC105851833, LOC105851839, LOC105851869,
LOC105851900, LOC105851904, LOC105851956, LOC105851962, LOC105851976, LOC105851978, LOC105851999, LOC105852004, LOC105852018, LOC105852028, LOC105852034, LOC105852037, LOC105852066, LOC105852087, LOC105852095, LOC105852099, LOC105852120, LOC105852130, LOC105852151, LOC105852160, LOC105852180, LOC105852230, LOC105852242, LOC105852245, LOC105852262,
LOC105852287, LOC105852291, LOC105852309, LOC105852341, LOC105852353, LOC105852381, LOC105852399, LOC105852429, LOC105852438, LOC105852466, LOC105852488, LOC105852501, LOC105852502, LOC105852512, LOC105852516, LOC105852522, LOC105852540, LOC105852591, LOC105852625, LOC105852631, LOC105852667, LOC105852687, LOC105852727, LOC105852754, LOC105852778,
LOC105852798, LOC105852864, LOC105852884, LOC105852900, LOC105852910, LOC105852945, LOC105852951, LOC105852964, LOC105852982, LOC105852986, LOC105853025, LOC105853029, LOC105853045, LOC105853058, LOC105853066, LOC105853068, LOC105853093, LOC105853095, LOC105853099, LOC105853112, LOC105853133, rpl14, TRNAG-GCC, TRNAI-AAU, TRNAT-CGU,
UGT79B24
